One subsystem of Path2Models BMID000000141258, a genome-scale metabolic model of Ustilago maydis (strain 521 / FGSC 9021): 44 reactions and 10 genes.
The model assigns no subsystems; reactions are grouped by the KEGG pathway of their KEGG reaction, so a group may be only a fragment of its pathway. Arrows are two-way because the pipeline did not curate directions.

1. Hexadecanoyl-[acyl-carrier protein]:malonyl-CoA C-acyltransferase(decarboxylating, oxoacyl- and enoyl-reducing), EC 1.3.1.9, 2.3.1.86
   H(+) + NADH(2-) + trans-Hexadec-2-enoyl-[acp] <-> NAD(+) + palmitoyl-[acyl-carrier protein]  (intracellular)
   Genes: UM02971_1

2. Oleoyl-[acyl-carrier protein] hydrolase, EC 2.3.1.85, 3.1.2.14
   H2O + palmitoyl-[acyl-carrier protein] <-> H(+) + palmitate + holo-[acyl-carrier protein]  (intracellular)
   Genes: UM02971_1

3. Tetradecanoyl-[acyl-carrier protein]:malonyl-[acyl-carrier-protein] C-acyltransferase (decarboxylating), EC 2.3.1.179, 2.3.1.180, 2.3.1.41, 2.3.1.85, 2.3.1.86
   CO(2) + 3-oxopalmitoyl-[acyl-carrier protein] + holo-[acyl-carrier protein] <-> carboxyacetyl-[acyl-carrier protein] + myristoyl-[acyl-carrier protein]  (intracellular)
   Genes: UM02971_1

4. dodecanoyl-[acyl-carrier-protein]:malonyl-[acyl-carrier-protein] C-acyltransferase (decarboxylating), EC 2.3.1.179, 2.3.1.180, 2.3.1.41, 2.3.1.85, 2.3.1.86
   CO(2) + 3-Oxotetradecanoyl-[acp] + holo-[acyl-carrier protein] <-> carboxyacetyl-[acyl-carrier protein] + a dodecanoyl-[acp]  (intracellular)
   Genes: UM02971_1

5. Dodecanoyl-[acyl-carrier protein]:malonyl-CoA C-acyltransferase(decarboxylating, oxoacyl- and enoyl-reducing), EC 1.3.1.9, 2.3.1.86
   H(+) + NADH(2-) + trans-Dodec-2-enoyl-[acp] <-> a dodecanoyl-[acp] + NAD(+)  (intracellular)
   Genes: UM02971_1

6. Dodecanoyl-[acyl-carrier protein]: malonyl-CoA C-acyltransferase(decarboxylating, oxoacyl- and enoyl-reducing and thioester-hydrolysing), EC 1.3.1.10, 2.3.1.85
   H(+) + trans-Dodec-2-enoyl-[acp] + NADPH <-> NADP(+) + a dodecanoyl-[acp]  (intracellular)
   Genes: UM02971_1

7. (3R)-3-Hydroxypalmitoyl-[acyl-carrier-protein]:NADP+ oxidoreductase, EC 1.1.1.100, 2.3.1.85, 2.3.1.86
   H(+) + 3-oxopalmitoyl-[acyl-carrier protein] + NADPH <-> (3R)-3-Hydroxypalmitoyl-[acyl-carrier protein] + NADP(+)  (intracellular)
   Genes: UM02971_1

8. (3R)-3-Hydroxypalmitoyl-[acyl-carrier-protein] hydro-lyase, EC 2.3.1.85, 2.3.1.86, 4.2.1.59, 4.2.1.61
   H2O + trans-Hexadec-2-enoyl-[acp] <-> (3R)-3-Hydroxypalmitoyl-[acyl-carrier protein]  (intracellular)
   Genes: UM02971_1

9. (3R)-3-Hydroxytetradecanoyl-[acyl-carrier-protein]:NADP+ oxidoreductase, EC 1.1.1.100, 2.3.1.85, 2.3.1.86
   H(+) + 3-Oxotetradecanoyl-[acp] + NADPH <-> (3R)-3-Hydroxytetradecanoyl-[acyl-carrier protein] + NADP(+)  (intracellular)
   Genes: UM02971_1

10. (3R)-3-Hydroxypalmitoyl-[acyl-carrier-protein] hydro-lyase, EC 2.3.1.85, 2.3.1.86, 4.2.1.59, 4.2.1.61
   H2O + trans-Tetradec-2-enoyl-[acp] <-> (3R)-3-Hydroxytetradecanoyl-[acyl-carrier protein]  (intracellular)
   Genes: UM02971_1

11. (3R)-3-Hydroxydodecanoyl-[acyl-carrier-protein]:NADP+ oxidoreductase, EC 1.1.1.100, 2.3.1.85, 2.3.1.86
   H(+) + 3-Oxododecanoyl-[acp] + NADPH <-> (R)-3-Hydroxydodecanoyl-[acp] + NADP(+)  (intracellular)
   Genes: UM02971_1

12. (3R)-3-Hydroxybutanoyl-[acyl-carrier-protein] hydro-lyase, EC 2.3.1.85, 2.3.1.86, 4.2.1.58, 4.2.1.59, 4.2.1.60, 4.2.1.61
   H2O + trans-Dodec-2-enoyl-[acp] <-> (R)-3-Hydroxydodecanoyl-[acp]  (intracellular)
   Genes: UM02971_1

13. (3R)-3-Hydroxydecanoyl-[acyl-carrier-protein]:NADP+ oxidoreductase, EC 1.1.1.100, 2.3.1.85, 2.3.1.86
   H(+) + 3-Oxodecanoyl-[acp] + NADPH <-> (3R)-3-Hydroxydecanoyl-[acyl-carrier protein] + NADP(+)  (intracellular)
   Genes: UM02971_1

14. (3R)-3-Hydroxybutanoyl-[acyl-carrier-protein] hydro-lyase, EC 2.3.1.85, 2.3.1.86, 4.2.1.58, 4.2.1.59, 4.2.1.60, 4.2.1.61
   H2O + trans-Dec-2-enoyl-[acp] <-> (3R)-3-Hydroxydecanoyl-[acyl-carrier protein]  (intracellular)
   Genes: UM02971_1

15. (3R)-3-Hydroxyoctanoyl-[acyl-carrier-protein]:NADP+ oxidoreductase, EC 1.1.1.100, 2.3.1.85, 2.3.1.86
   H(+) + 3-Oxooctanoyl-[acp] + NADPH <-> (3R)-3-Hydroxyoctanoyl-[acyl-carrier protein] + NADP(+)  (intracellular)
   Genes: UM02971_1

16. (3R)-3-Hydroxybutanoyl-[acyl-carrier-protein] hydro-lyase, EC 2.3.1.85, 2.3.1.86, 4.2.1.58, 4.2.1.59, 4.2.1.61
   H2O + trans-Oct-2-enoyl-[acp] <-> (3R)-3-Hydroxyoctanoyl-[acyl-carrier protein]  (intracellular)
   Genes: UM02971_1

17. (3R)-3-Hydroxyhexanoyl-[acyl-carrier-protein]:NADP+ oxidoreductase, EC 1.1.1.100, 2.3.1.85, 2.3.1.86
   H(+) + 3-Oxohexanoyl-[acp] + NADPH <-> (R)-3-Hydroxyhexanoyl-[acp] + NADP(+)  (intracellular)
   Genes: UM02971_1

18. (3R)-3-Hydroxybutanoyl-[acyl-carrier-protein] hydro-lyase, EC 2.3.1.85, 2.3.1.86, 4.2.1.58, 4.2.1.59
   H2O + trans-Hex-2-enoyl-[acp] <-> (R)-3-Hydroxyhexanoyl-[acp]  (intracellular)
   Genes: UM02971_1

19. (3R)-3-Hydroxybutanoyl-[acyl-carrier protein]:NADP+ oxidoreductase, EC 1.1.1.100, 2.3.1.85, 2.3.1.86
   H(+) + acetoacetyl-[acyl-carrier protein] + NADPH <-> NADP(+) + (3R)-3-Hydroxybutanoyl-[acyl-carrier protein]  (intracellular)
   Genes: UM02971_1

20. (3R)-3-Hydroxybutanoyl-[acyl-carrier-protein] hydro-lyase, EC 4.2.1.58, 4.2.1.59
   H2O + But-2-enoyl-[acyl-carrier protein] <-> (3R)-3-Hydroxybutanoyl-[acyl-carrier protein]  (intracellular)
   Genes: UM02971_1

21. R07763, EC 1.1.1.100
   H(+) + 3-Oxostearoyl-[acp] + NADPH <-> 3-Hydroxyoctadecanoyl-[acp] + NADP(+)  (intracellular)
   Genes: UM04441_1

22. R07764, EC 4.2.1.134
   H2O + (2E)-Octadecenoyl-[acp] <-> 3-Hydroxyoctadecanoyl-[acp]  (intracellular)
   Genes: UM00007_1

23. Hexadecanoyl-[acyl-carrier protein:malonyl-CoA C-acyltransferase(decarboxylating, oxoacyl- and enoyl-reducing and thioester-hydrolysing), EC 1.3.1.10, 2.3.1.85
   H(+) + trans-Hexadec-2-enoyl-[acp] + NADPH <-> NADP(+) + palmitoyl-[acyl-carrier protein]  (intracellular)
   Genes: UM02971_1

24. Tetradecanoyl-[acyl-carrier protein]:malonyl-CoA C-acyltransferase(decarboxylating, oxoacyl- and enoyl-reducing and thioester-hydrolysing), EC 1.3.1.10, 2.3.1.85
   H(+) + trans-Tetradec-2-enoyl-[acp] + NADPH <-> NADP(+) + myristoyl-[acyl-carrier protein]  (intracellular)
   Genes: UM02971_1

25. Tetradecanoyl-[acyl-carrier protein]:malonyl-CoA C-acyltransferase(decarboxylating, oxoacyl- and enoyl-reducing), EC 1.3.1.9, 2.3.1.86
   H(+) + NADH(2-) + trans-Tetradec-2-enoyl-[acp] <-> myristoyl-[acyl-carrier protein] + NAD(+)  (intracellular)
   Genes: UM02971_1

26. Decanoyl-[acyl-carrier protein]:malonyl-CoA C-acyltransferase(decarboxylating, oxoacyl- and enoyl-reducing), EC 1.3.1.9, 2.3.1.86
   H(+) + NADH(2-) + trans-Dec-2-enoyl-[acp] <-> decanoyl-[acyl-carrier protein] + NAD(+)  (intracellular)
   Genes: UM02971_1

27. Decanoyl-[acyl-carrier protein]:malonyl-[acyl-carrier-protein] C-acyltransferase (decarboxylating), EC 2.3.1.179, 2.3.1.180, 2.3.1.41, 2.3.1.85, 2.3.1.86
   CO(2) + 3-Oxododecanoyl-[acp] + holo-[acyl-carrier protein] <-> decanoyl-[acyl-carrier protein] + carboxyacetyl-[acyl-carrier protein]  (intracellular)
   Genes: UM02971_1

28. Decanoyl-[acyl-carrier protein]:malonyl-CoA C-acyltransferase(decarboxylating, oxoacyl- and enoyl-reducing and thioester-hydrolysing), EC 1.3.1.10, 2.3.1.85
   H(+) + trans-Dec-2-enoyl-[acp] + NADPH <-> decanoyl-[acyl-carrier protein] + NADP(+)  (intracellular)
   Genes: UM02971_1

29. Octanoyl-[acyl-carrier protein]:malonyl-CoA C-acyltransferase(decarboxylating, oxoacyl- and enoyl-reducing and thioester-hydrolysing), EC 1.3.1.10, 2.3.1.85
   H(+) + trans-Oct-2-enoyl-[acp] + NADPH <-> NADP(+) + octanoyl-[acyl-carrier protein]  (intracellular)
   Genes: UM02971_1

30. Hexanoyl-[acyl-carrier protein]:oxoacyl- and enoyl-reducing and thioester-hydrolysing), EC 1.3.1.10, 2.3.1.85
   H(+) + trans-Hex-2-enoyl-[acp] + NADPH <-> Hexanoyl-[acp] + NADP(+)  (intracellular)
   Genes: UM02971_1

31. hexanoyl-[acyl-carrier protein]:malonyl-[acyl-carrier-protein] C-acyltransferase (decarboxylating), EC 2.3.1.179, 2.3.1.180, 2.3.1.41, 2.3.1.85, 2.3.1.86
   CO(2) + 3-Oxooctanoyl-[acp] + holo-[acyl-carrier protein] <-> carboxyacetyl-[acyl-carrier protein] + Hexanoyl-[acp]  (intracellular)
   Genes: UM02971_1

32. Hexanoyl-[acyl-carrier protein]:malonyl-CoA C-acyltransferase(decarboxylating, oxoacyl- and enoyl-reducing), EC 1.3.1.9, 2.3.1.86
   H(+) + NADH(2-) + trans-Hex-2-enoyl-[acp] <-> Hexanoyl-[acp] + NAD(+)  (intracellular)
   Genes: UM02971_1

33. Octanoyl-[acyl-carrier protein]:malonyl-CoA C-acyltransferase(decarboxylating, oxoacyl- and enoyl-reducing), EC 1.3.1.9, 2.3.1.86
   H(+) + NADH(2-) + trans-Oct-2-enoyl-[acp] <-> NAD(+) + octanoyl-[acyl-carrier protein]  (intracellular)
   Genes: UM02971_1

34. Butyryl-[acyl-carrier protein]:malonyl-CoA C-acyltransferase(decarboxylating, oxoacyl- and enoyl-reducing), EC 1.3.1.9, 2.3.1.86
   H(+) + NADH(2-) + But-2-enoyl-[acyl-carrier protein] <-> Butyryl-[acp] + NAD(+)  (intracellular)
   Genes: UM02971_1

35. butyryl-[acyl-carrier protein]:malonyl-[acyl-carrier-protein] C-acyltransferase (decarboxylating), EC 2.3.1.179, 2.3.1.180, 2.3.1.41, 2.3.1.85, 2.3.1.86
   CO(2) + 3-Oxohexanoyl-[acp] + holo-[acyl-carrier protein] <-> carboxyacetyl-[acyl-carrier protein] + Butyryl-[acp]  (intracellular)
   Genes: UM02971_1

36. Butyryl-[acyl-carrier protein]:malonyl-CoA C-acyltransferase(decarboxylating, oxoacyl- and enoyl-reducing and thioester-hydrolysing), EC 1.3.1.10
   H(+) + But-2-enoyl-[acyl-carrier protein] + NADPH <-> Butyryl-[acp] + NADP(+)  (intracellular)
   Genes: UM02971_1

37. Octanoyl-[acyl-carrier protein]:malonyl-[acyl-carrier-protein] C-acyltransferase (decarboxylating), EC 2.3.1.179, 2.3.1.180, 2.3.1.41, 2.3.1.85, 2.3.1.86
   CO(2) + 3-Oxodecanoyl-[acp] + holo-[acyl-carrier protein] <-> carboxyacetyl-[acyl-carrier protein] + octanoyl-[acyl-carrier protein]  (intracellular)
   Genes: UM02971_1

38. Acyl-[acyl-carrier-protein]:malonyl-[acyl-carrier-protein] C-acyltransferase (decarboxylating), EC 2.3.1.179, 2.3.1.180, 2.3.1.41, 2.3.1.85, 2.3.1.86
   acetyl-[acyl-carrier protein] + carboxyacetyl-[acyl-carrier protein] <-> acetoacetyl-[acyl-carrier protein] + CO(2) + holo-[acyl-carrier protein]  (intracellular)
   Genes: UM02971_1

39. Malonyl-CoA:[acyl-carrier-protein] S-malonyltransferase, EC 2.3.1.0, 2.3.1.39, 2.3.1.85, 2.3.1.86
   CoA + carboxyacetyl-[acyl-carrier protein] <-> malonyl-CoA(5-) + holo-[acyl-carrier protein]  (intracellular)
   Genes: UM02971_1

40. acetyl-CoA:[acyl-carrier-protein] S-acetyltransferase, EC 2.3.1.179, 2.3.1.180, 2.3.1.38, 2.3.1.41, 2.3.1.85, 2.3.1.86
   CoA + acetyl-[acyl-carrier protein] <-> acetyl-CoA(4-) + holo-[acyl-carrier protein]  (intracellular)
   Genes: UM02971_1

41. Acetyl-CoA:carbon-dioxide ligase (ADP-forming), EC 6.4.1.2
   H(+) + malonyl-CoA(5-) + ADP + phosphate <-> acetyl-CoA(4-) + ATP + bicarbonate  (intracellular)
   Genes: UM04629_1

42. R07765, EC 1.3.1.93
   H(+) + NADH(2-) + (2E)-Octadecenoyl-[acp] <-> Octadecanoyl-[acyl-carrier protein] + NAD(+)  (intracellular)
   Genes: UM03622_1

43. Acyl-[acyl-carrier-protein],hydrogen-donor:oxygen oxidoreductase, EC 1.14.19.2
   Oleoyl-[acyl-carrier protein] + 2 H2O + an oxidized electron acceptor <-> Octadecanoyl-[acyl-carrier protein] + AH2 + dioxygen  (intracellular)
   Genes: UM00955_1

44. Palmitate:CoA ligase (AMP-forming), EC 6.2.1.12, 6.2.1.3
   diphosphate(3-) + AMP + palmitoyl-CoA <-> palmitate + CoA + ATP  (intracellular)
   Genes: UM03737_1 or UM04803_1 or UM05450_1 or UM05641_1

Subsystem: Fatty acid biosynthesis